Organism: Triticum dicoccoides
Source: MapMan bin assignment (PLAZA 5.0)

Basal transcription factor (12):
- TRIDC4AG013000
- TRIDC4BG026120
- LOC119294683 (RNA polymerase sigma factor sigC-like)
- LOC119328436 (RNA polymerase sigma factor sigA-like)
- TRIDC4BG037390
- LOC119294309 (RNA polymerase sigma factor sigE, chloroplastic/mitochondrial-like)
- TRIDC5BG083300
- TRIDC4AG022580
- LOC119287250 (RNA polymerase sigma factor sigF, chloroplastic-like)
- TRIDC1BG072070
- TRIDC7BG030350
- LOC119349801 (RNA polymerase sigma factor sigC-like)

Transcription factor (200):
LOC119278726, LOC119287515, LOC119311706, LOC119312243, LOC119312722, LOC119314249, LOC119316475, LOC119317521, LOC119318188, LOC119319291, LOC119322123, LOC119323515, LOC119324393, LOC119324602, LOC119325021, LOC119325330, LOC119325751, LOC119330541, LOC119332256, LOC119337269, LOC119340096, LOC119340377, LOC119340763, LOC119341306, LOC119341944,
LOC119352245, LOC119362397, LOC119362925, LOC119363194, TRIDC1AG012000, TRIDC1AG037750, TRIDC1AG038650, TRIDC1AG046730, TRIDC1AG060850, TRIDC1AG064480, TRIDC1BG005530, TRIDC1BG042970, TRIDC1BG042980, TRIDC1BG043330, TRIDC1BG043940, TRIDC1BG050480, TRIDC1BG052880, TRIDC1BG069340, TRIDC1BG073990, TRIDC2AG024220, TRIDC2AG035750, TRIDC2AG068810, TRIDC2BG010510, TRIDC2BG015270, TRIDC2BG015280,
TRIDC2BG015300, TRIDC2BG015320, TRIDC2BG039750, TRIDC2BG073240, TRIDC2BG074270, TRIDC2BG074470, TRIDC2BG080410, TRIDC3AG008700, TRIDC3AG070570, TRIDC3BG011810, TRIDC3BG075020, TRIDC3BG075680, TRIDC3BG078100, TRIDC4AG003310, TRIDC4AG036950, TRIDC4AG058190, TRIDC4AG058210, TRIDC4AG058230, TRIDC4BG012580, TRIDC4BG016010, TRIDC4BG028210, TRIDC4BG048250, TRIDC5AG037910, TRIDC5AG053130, TRIDC5AG063680,
TRIDC5AG068030, TRIDC5BG005380, TRIDC5BG040360, TRIDC5BG057220, TRIDC5BG073840, TRIDC6AG001640, TRIDC6AG001650, TRIDC6AG001660, TRIDC6AG001680, TRIDC6AG001710, TRIDC6AG001730, TRIDC6AG001760, TRIDC6AG001870, TRIDC6AG001890, TRIDC6AG001940, TRIDC6AG001960, TRIDC6AG001980, TRIDC6AG002000, TRIDC6AG002070, TRIDC6AG002130, TRIDC6AG002180, TRIDC6AG002190, TRIDC6AG002340, TRIDC6AG002370, TRIDC6AG002380,
TRIDC6AG002500, TRIDC6AG002930, TRIDC6AG003700, TRIDC6AG003710, TRIDC6AG003720, TRIDC6AG003820, TRIDC6AG003860, TRIDC6AG003900, TRIDC6AG003950, TRIDC6AG004170, TRIDC6AG004280, TRIDC6AG004560, TRIDC6AG005200, TRIDC6AG006950, TRIDC6AG008150, TRIDC6AG030840, TRIDC6AG033210, TRIDC6AG041530, TRIDC6AG045840, TRIDC6AG045860, TRIDC6AG045870, TRIDC6AG045880, TRIDC6BG002260, TRIDC6BG002380, TRIDC6BG002400,
TRIDC6BG002420, TRIDC6BG002430, TRIDC6BG002440, TRIDC6BG002460, TRIDC6BG002490, TRIDC6BG002510, TRIDC6BG002560, TRIDC6BG002570, TRIDC6BG002590, TRIDC6BG002600, TRIDC6BG002650, TRIDC6BG002690, TRIDC6BG002710, TRIDC6BG002740, TRIDC6BG002770, TRIDC6BG002790, TRIDC6BG002820, TRIDC6BG002900, TRIDC6BG002940, TRIDC6BG002970, TRIDC6BG002980, TRIDC6BG003100, TRIDC6BG003130, TRIDC6BG003170, TRIDC6BG003190,
TRIDC6BG003200, TRIDC6BG003210, TRIDC6BG003420, TRIDC6BG003450, TRIDC6BG004420, TRIDC6BG005330, TRIDC6BG005350, TRIDC6BG005370, TRIDC6BG005390, TRIDC6BG005400, TRIDC6BG005410, TRIDC6BG005530, TRIDC6BG005570, TRIDC6BG005600, TRIDC6BG005640, TRIDC6BG005650, TRIDC6BG006380, TRIDC6BG007520, TRIDC6BG007530, TRIDC6BG007920, TRIDC6BG010260, TRIDC6BG010270, TRIDC6BG010300, TRIDC6BG010340, TRIDC6BG010350,
TRIDC6BG010520, TRIDC6BG010680, TRIDC6BG011610, TRIDC6BG012050, TRIDC6BG013870, TRIDC6BG014980, TRIDC6BG048450, TRIDC6BG053480, TRIDC6BG053490, TRIDC6BG063190, TRIDC6BG063200, TRIDC7AG015800, TRIDC7AG022770, TRIDC7AG022780, TRIDC7AG022840, TRIDC7AG022900, TRIDC7AG025370, TRIDC7AG031660, TRIDC7AG032100, TRIDC7AG064160, TRIDC7BG004900, TRIDC7BG013110, TRIDC7BG013130, TRIDC7BG015680, TRIDC7BG057980

MapMan bin: RNA biosynthesis > organelle machinery > transcriptional regulation
Identifier: 15.6.2
Parent bin: RNA biosynthesis > organelle machinery
Child terms with annotated genes: RNA biosynthesis > organelle machinery > transcriptional regulation > basal transcription factor (Sigma) (12); RNA biosynthesis > organelle machinery > transcriptional regulation > transcription factor (mTERF) (200)
